Secondary metabolism > terpenoids > terpene biosynthesis > mono-/sesquiterpene-/diterpene synthase
Pisum sativum, MapMan bin assignment (PLAZA 5.0)

Identifier: 9.1.4.2
Parent bin: Secondary metabolism > terpenoids > terpene biosynthesis

Genes assigned to this bin (27):
- Psat0s1929g0160
- Psat0s2564g0080
- Psat1g005040
- Psat1g014360
- Psat1g015080
- Psat1g015480
- Psat1g206760
- Psat1g206840
- Psat1g210760
- Psat2g067080
- Psat2g067200
- Psat2g067240
- Psat2g067280
- Psat2g068080
- Psat5g248840
- Psat5g265680
- Psat5g267080
- Psat6g136040
- Psat7g105920
- Psat7g106840
- Psat7g136320
- Psat7g136360
- Psat7g136400
- Psat7g160880
- Psat7g165800
- Psat7g196600
- Psat7g202240
